MapMan bin: Photosynthesis > photophosphorylation > photosystem II > photosynthetic acclimation > non-photochemical quenching (NPQ) > qE/qZ-type quenching > xanthophyll cycle > zeaxanthin epoxidase (ZEP)
Species: Erigeron canadensis
Database: MapMan bin assignment (PLAZA 5.0)
Identifier: 1.1.1.5.3.1.2.2
Parent bin: Photosynthesis > photophosphorylation > photosystem II > photosynthetic acclimation > non-photochemical quenching (NPQ) > qE/qZ-type quenching > xanthophyll cycle

Genes assigned to this bin (2):
- ECA236G1248
- ECA246G0578
